L-threonine biosynthesis in Clostridium acetireducens DSM 10703

Class: Amino-acid biosynthesis. Proteins placed by automatic annotation (unreviewed entries).

Sub-pathway: L-threonine from L-aspartate
Step 1 of 5: aspartate kinase (EC 2.7.2.4). Genes: lysC_2 (CLOACE_02730, A0A1E8F1Q7), lysC_1 (CLOACE_00860, A0A1E8F310)
  L-aspartate + ATP = 4-phospho-L-aspartate + ADP [RHEA:23776]
Step 2 of 5: aspartate-semialdehyde dehydrogenase (EC 1.2.1.11). Genes: asd2 (CLOACE_12690, A0A1E8EZI8)
  L-aspartate 4-semialdehyde + phosphate + NADP(+) = 4-phospho-L-aspartate + NADPH + H(+) [RHEA:24284]
Step 3 of 5: homoserine dehydrogenase (EC 1.1.1.3). Genes: hom_2 (CLOACE_05850, A0A1E8F1G2), hom_1 (CLOACE_00080, A0A1E8F1X9)
  L-homoserine + NADP(+) = L-aspartate 4-semialdehyde + NADPH + H(+) [RHEA:15761]
Step 4 of 5: homoserine kinase (EC 2.7.1.39). Genes: thrB (CLOACE_00070, A0A1E8F218)
  L-homoserine + ATP = O-phospho-L-homoserine + ADP + H(+) [RHEA:13985]
